SPA17: predicted functional interactions
Reactome functional interaction network. Organism: Homo sapiens.

SPA17 has a predicted functional interaction (classifier score) with ROPN1L (0.88).